Organism: Priestia aryabhattai K13, genome GCF_002688605.1 (Bacilli); 2 of 2 orthologous groups of one pathway present.

- AdhE, Succinate-semialdehyde dehydrogenase (COG1012; EC 1.2.1.16): CR091_RS02540 (WP_028414349.1, 485 aa), CR091_RS03405 (WP_098113549.1, 515 aa), CR091_RS04430 (WP_098113711.1, 495 aa), CR091_RS07190 (WP_047751357.1, 474 aa), CR091_RS07725 (WP_028413946.1, 479 aa), CR091_RS09030 (WP_033578695.1, 483 aa), CR091_RS09805 (WP_013082880.1, 497 aa), CR091_RS10340 (WP_048021156.1, 466 aa), CR091_RS11120 (WP_239993418.1, 477 aa), CR091_RS11130 (WP_099330961.1, 508 aa), CR091_RS11205 (WP_099330971.1, 482 aa), CR091_RS11755 (WP_099331001.1, 485 aa), CR091_RS16700 (WP_099331168.1, 434 aa), CR091_RS17650 (WP_098113261.1, 488 aa), CR091_RS17900 (WP_028414822.1, 477 aa), CR091_RS18660 (WP_028414951.1, 522 aa), CR091_RS19865 (WP_028411357.1, 474 aa), CR091_RS21585 (WP_099331272.1, 489 aa), CR091_RS25045 (WP_205161305.1, 496 aa)
- PutA, Proline dehydrogenase (COG0506; EC 1.5.5.2): CR091_RS18665 (WP_014458744.1, 304 aa), CR091_RS24545 (WP_028412084.1, 305 aa), CR091_RS24935 (WP_028412035.1, 304 aa)

Pathway or system: Proline degradation.
